Organism: Theropithecus gelada. Proteins placed by automatic annotation (unreviewed entries).

Member: deoxyhypusine monooxygenase (EC 1.14.99.29). Genes: DOHH (A0A8D2FCC5)
  [eIF5A protein]-deoxyhypusine + AH2 + O2 = [eIF5A protein]-hypusine + A + H2O [RHEA:14101]

Pathway: eIF5A hypusination (protein modification) in Theropithecus gelada.
